Glycolysis in Alkalibacterium pelagium

Class: Carbohydrate degradation. Proteins placed by automatic annotation (unreviewed entries).

Sub-pathway: D-glyceraldehyde 3-phosphate and glycerone phosphate from D-glucose
Step 2 of 4: glucose-6-phosphate isomerase (EC 5.3.1.9). Genes: pgi (SAMN04488099_101333, A0A1H7FK14)
  alpha-D-glucose 6-phosphate = beta-D-fructose 6-phosphate [RHEA:11816]
Step 3 of 4: 6-phosphofructokinase (EC 2.7.1.11). Genes: pfkA (SAMN04488099_102137, A0A1H7GDJ2)
  beta-D-fructose 6-phosphate + ATP = beta-D-fructose 1,6-bisphosphate + ADP + H(+) [RHEA:16109]

Sub-pathway: D-glyceraldehyde 3-phosphate from glycerone phosphate
Step 1 of 1: triose-phosphate isomerase (EC 5.3.1.1). Genes: tpiA (SAMN04488099_11242, A0A1H7MNR0)
  D-glyceraldehyde 3-phosphate = dihydroxyacetone phosphate [RHEA:18585]

Sub-pathway: pyruvate from D-glyceraldehyde 3-phosphate
Step 2 of 5: phosphoglycerate kinase (EC 2.7.2.3). Genes: pgk (SAMN04488099_11241, A0A1H7MP03)
  (2R)-3-phosphoglycerate + ATP = (2R)-3-phospho-glyceroyl phosphate + ADP [RHEA:14801]
Step 3 of 5: phosphoglycerate mutase (2,3-diphosphoglycerate-dependent) (EC 5.4.2.11); phosphoglycerate mutase (2,3-diphosphoglycerate-independent) (EC 5.4.2.12). Genes: gpmI (SAMN04488099_11243, A0A1H7MP75)
  (2R)-2-phosphoglycerate = (2R)-3-phosphoglycerate [RHEA:15901]
Step 4 of 5: phosphopyruvate hydratase (EC 4.2.1.11). Genes: eno (SAMN04488099_11244, A0A1H7MQP1)
  (2R)-2-phosphoglycerate = phosphoenolpyruvate + H2O [RHEA:10164]
Step 5 of 5: pyruvate kinase (EC 2.7.1.40). Genes: SAMN04488099_102136 (A0A1H7GDH4)
  pyruvate + ATP = phosphoenolpyruvate + ADP + H(+) [RHEA:18157]
